L-phenylalanine biosynthesis in Pandoraea bronchicola

Class: Amino-acid biosynthesis. Proteins placed by automatic annotation (unreviewed entries).

Sub-pathway: phenylpyruvate from prephenate
Step 1 of 1: prephenate dehydratase (EC 4.2.1.51); chorismate mutase (EC 5.4.99.5). Genes: pheA (PBR20603_02041, A0A5E5BUG7)
  prephenate + H(+) = 3-phenylpyruvate + CO2 + H2O [RHEA:21648]
  chorismate = prephenate [RHEA:13897]
